A KEGG organism pathway
Organism: Maribacter hydrothermalis (Prokaryotes > Bacteria > Bacteroidota > Maribacter)
Genes are placed on KEGG's reference pathway by orthology. The organism may not use every step.

## Reactions
  Anthraniloyl-CoA => 2-Methylquinolin-4-ol. Anthraniloyl-CoA + 2 Malonyl-CoA <=> 2-Methylquinolin-4-ol + 3 CO2 + 3 CoA (R12049, EC 2.3.1.-). Catalysed by acyl carrier protein: BTR34_17870, BTR34_07600.
  O-Phospho-L-serine => N-[(2S)-2-Amino-2-carboxyethyl]-L-glutamate. O-Phospho-L-serine + L-Glutamate <=> N-[(2S)-2-Amino-2-carboxyethyl]-L-glutamate + Orthophosphate (R11705, EC 2.5.1.140). Catalysed by N-(2-amino-2-carboxyethyl)-L-glutamate synthase: BTR34_02250.

The pathway described above: Biosynthesis of various antibiotics - Maribacter hydrothermalis
KEGG pathway mart00998
Class: Metabolism > Biosynthesis of other secondary metabolites
